Sialidase-3 (Neu3, UniProt Q497C0)

Organism: Rattus norvegicus
EC: 3.2.1.18

Function:
Plays a role in modulating the ganglioside content of the lipid bilayer at the level of membrane-bound sialyl glycoconjugates.

Reactions catalysed:
Galactosylceramide (d18:1/16:0) => N-acetylneuraminyl-Galactosylceramide